Arginine biosynthesis - Fusobacterium ulcerans
KEGG pathway ful00220
Organism: Fusobacterium ulcerans (Prokaryotes > Bacteria > Fusobacteriota > Fusobacterium)
The steps and any description are KEGG's general ones. This genome's genes are matched to them by orthology.
Class: Metabolism > Amino acid metabolism

Ornithine-ammonia cycle (module M00978, partly present):
Step 1: Ammonia => L-Glutamine. ATP + L-Glutamate + Ammonia <=> ADP + Orthophosphate + L-Glutamine (R00253, EC 6.3.1.2). Catalysed by glutamine synthetase: C4N20_04375.
Step 2: L-Glutamine => Carbamoyl phosphate. 2 ATP + L-Glutamine + HCO3- + H2O <=> 2 ADP + Orthophosphate + L-Glutamate + Carbamoyl phosphate (R00575, EC 6.3.5.5). Catalysed by carbamoyl-phosphate synthase large subunit: C4N20_00795, C4N20_00835; carbamoyl-phosphate synthase small subunit: C4N20_00800, C4N20_00840.
Step 3: Carbamoyl phosphate => L-Citrulline. Reaction R01398. No gene is listed for this step.
Step 4: L-Citrulline => N-(L-Arginino)succinate. ATP + L-Citrulline + L-Aspartate <=> AMP + Diphosphate + N-(L-Arginino)succinate (R01954, EC 6.3.4.5). Catalysed by argininosuccinate synthase: C4N20_01650.
Step 5: N-(L-Arginino)succinate => L-Arginine. N-(L-Arginino)succinate <=> Fumarate + L-Arginine (R01086, EC 4.3.2.1). Catalysed by argininosuccinate lyase: argH (C4N20_00525).
Step 6: L-Arginine => CO2 + Ammonia. Reaction R13308. No gene is listed for this step.

Further reactions:
- L-Glutamate <=> Ammonia. L-Glutamate + NADP+ + H2O <=> 2-Oxoglutarate + Ammonia + NADPH + H+ (R00248, EC 1.4.1.4). Catalysed by glutamate dehydrogenase (NADP+): C4N20_11055.
- L-Glutamine => Ammonia. L-Glutamine + H2O <=> L-Glutamate + Ammonia (R00256, EC 3.5.1.2, 6.3.5.5). Catalysed by glutaminase: glsA (C4N20_08485); carbamoyl-phosphate synthase large subunit: C4N20_00795, C4N20_00835; carbamoyl-phosphate synthase small subunit: C4N20_00800, C4N20_00840.
- 2-Oxoglutarate => L-Glutamate. L-Aspartate + 2-Oxoglutarate <=> Oxaloacetate + L-Glutamate (R00355, EC 2.6.1.1). Catalysed by aspartate aminotransferase: C4N20_11620.
